Pathway: Porphyrin metabolism - Agrobacterium leguminum
KEGG pathway aleg00860
Organism: Agrobacterium leguminum (Prokaryotes > Bacteria > Alphaproteobacteria > Agrobacterium)
The steps and any description are KEGG's general ones. This genome's genes are matched to them by orthology.
Class: Metabolism > Metabolism of cofactors and vitamins

Porphyrins are a group of chemical compounds with the backbone ring structure consisting of four linked pyrrole units. Metal complexes of porphyrins, as well as those of corrinoids with the one-carbon shorter ring structure, play important biological roles. They include iron-containing heme, magnesium-containing chlorophyll, nickel-containing coenzyme F430 and cobalt-containing cobamide (such as vitamin B12 coenzyme) as shown in this map.

Cobalamin biosynthesis, anaerobic, uroporphyrinogen III => sirohydrochlorin => cobyrinate a,c-diamide (module M00924, partly present):
(1) Uroporphyrinogen III => Precorrin 2. 2 S-Adenosyl-L-methionine + Uroporphyrinogen III <=> 2 S-Adenosyl-L-homocysteine + Precorrin 2 (R03194, EC 2.1.1.107). Catalysed by uroporphyrin-III C-methyltransferase / precorrin-2 dehydrogenase / sirohydrochlorin ferrochelatase: cysG (CFBP4996_05545), cysG (CFBP4996_20050); uroporphyrin-III C-methyltransferase: cobA (CFBP4996_12790).
(2) Precorrin 2 => Sirohydrochlorin. Precorrin 2 + NAD+ <=> Sirohydrochlorin + NADH + H+ (R03947, EC 1.3.1.76). Catalysed by uroporphyrin-III C-methyltransferase / precorrin-2 dehydrogenase / sirohydrochlorin ferrochelatase: cysG.
(3) Sirohydrochlorin => Cobalt-sirohydrochlorin. Reaction R05807. No gene is listed for this step.
(4) Cobalt-sirohydrochlorin => Cobalt-factor III. Cobalt-sirohydrochlorin + S-Adenosyl-L-methionine <=> Cobalt-factor III + S-Adenosyl-L-homocysteine (R05808, EC 2.1.1.151). Catalysed by precorrin-2/cobalt-factor-2 C20-methyltransferase: CFBP4996_12825.
(5) Cobalt-factor III => Cobalt-precorrin 4. S-Adenosyl-L-methionine + Cobalt-factor III + Reduced acceptor <=> S-Adenosyl-L-homocysteine + Cobalt-precorrin 4 + Acceptor (R11580, EC 2.1.1.272). Catalysed by precorrin-3B C17-methyltransferase / cobalt-factor III methyltransferase: CFBP4996_12820.
(6) Cobalt-precorrin 4 => Cobalt-precorrin 5A. Cobalt-precorrin 4 + S-Adenosyl-L-methionine <=> Cobalt-precorrin 5A + S-Adenosyl-L-homocysteine (R05810, EC 2.1.1.271). Catalysed by precorrin-4/cobalt-precorrin-4 C11-methyltransferase: cobM (CFBP4996_12800).
(7) Cobalt-precorrin 5A => Cobalt-precorrin 5B. Cobalt-precorrin 5A + H2O <=> Cobalt-precorrin 5B + Acetaldehyde (R07772, EC 3.7.1.12). Catalysed by cobalt-precorrin 5A hydrolase: CFBP4996_12805.
(8) Cobalt-precorrin 5B => Cobalt-precorrin 6. Cobalt-precorrin 5B + S-Adenosyl-L-methionine <=> Cobalt-precorrin 6 + S-Adenosyl-L-homocysteine (R07773, EC 2.1.1.195). Catalysed by cobalt-precorrin-5B (C1)-methyltransferase: CFBP4996_12795.
(9) Cobalt-precorrin 6 => Cobalt-dihydro-precorrin 6. Cobalt-precorrin 6 + NADH + H+ <=> Cobalt-dihydro-precorrin 6 + NAD+ (R05812, EC 1.3.1.106). Catalysed by precorrin-6A/cobalt-precorrin-6A reductase: CFBP4996_12815.
(10) Cobalt-dihydro-precorrin 6 => Cobalt-precorrin 7. Cobalt-dihydro-precorrin 6 + S-Adenosyl-L-methionine <=> Cobalt-precorrin 7 + S-Adenosyl-L-homocysteine + CO2 (R07774, EC 2.1.1.196). Catalysed by precorrin-6B C5,15-methyltransferase / cobalt-precorrin-6B C5,C15-methyltransferase: cbiE (CFBP4996_12810).
(11) Cobalt-precorrin 7 => Cobalt-precorrin 8. Cobalt-precorrin 7 + S-Adenosyl-L-methionine <=> Cobalt-precorrin 8 + S-Adenosyl-L-homocysteine (R07775, EC 2.1.1.289). Catalysed by precorrin-6B C5,15-methyltransferase / cobalt-precorrin-6B C5,C15-methyltransferase: cbiE.
(12) Cobalt-precorrin 8 <=> Cobyrinate (R05814, EC 5.4.99.60). Catalysed by precorrin-8X/cobalt-precorrin-8 methylmutase: CFBP4996_12830.
(13) Cobyrinate => Cob(II)yrinate a,c diamide. Cobyrinate + 2 L-Glutamine + 2 ATP + 2 H2O <=> Cob(II)yrinate a,c diamide + 2 L-Glutamate + 2 ADP + 2 Orthophosphate (R05815, EC 6.3.5.11). Catalysed by cobyrinic acid a,c-diamide synthase: CFBP4996_12785.

Cobalamin biosynthesis, aerobic, uroporphyrinogen III => precorrin 2 => cobyrinate a,c-diamide (module M00925, partly present):
(1) Uroporphyrinogen III => Precorrin 2. Reaction R03194 (cysG, cobA), as in step 1 of module M00924.
(2) Precorrin 2 => Precorrin 3A. S-Adenosyl-L-methionine + Precorrin 2 <=> S-Adenosyl-L-homocysteine + Precorrin 3A + H+ (R03948, EC 2.1.1.130). Catalysed by precorrin-2/cobalt-factor-2 C20-methyltransferase: CFBP4996_12825.
(3) Precorrin 3A => Precorrin 3B. Precorrin 3A + Oxygen + NADH + H+ <=> Precorrin 3B + NAD+ + H2O (R05217, EC 1.14.13.83). Catalysed by precorrin-3B synthase: cobG (CFBP4996_12835).
(4) Precorrin 3B => Precorrin 4. S-Adenosyl-L-methionine + Precorrin 3B <=> S-Adenosyl-L-homocysteine + Precorrin 4 (R05180, EC 2.1.1.131). Catalysed by precorrin-3B C17-methyltransferase / cobalt-factor III methyltransferase: CFBP4996_12820.
(5) Precorrin 4 => Precorrin 5. S-Adenosyl-L-methionine + Precorrin 4 <=> S-Adenosyl-L-homocysteine + Precorrin 5 (R05181, EC 2.1.1.133). Catalysed by precorrin-4/cobalt-precorrin-4 C11-methyltransferase: cobM.
(6) Precorrin 5 => Precorrin 6X. Reaction R05219. No gene is listed for this step.
(7) Precorrin 6X => Precorrin 6Y. Precorrin 6Y + NADP+ <=> Precorrin 6X + NADPH + H+ (R05150, EC 1.3.1.54). Catalysed by precorrin-6A/cobalt-precorrin-6A reductase: CFBP4996_12815.
(8) Precorrin 6Y => Precorrin 8X. 2 S-Adenosyl-L-methionine + Precorrin 6Y <=> 2 S-Adenosyl-L-homocysteine + Precorrin 8X + CO2 (R05149, EC 2.1.1.132). Catalysed by precorrin-6B C5,15-methyltransferase / cobalt-precorrin-6B C5,C15-methyltransferase: cbiE.
(9) Precorrin 8X <=> Hydrogenobyrinate (R05177, EC 5.4.99.61). Catalysed by precorrin-8X/cobalt-precorrin-8 methylmutase: CFBP4996_12830.
(10) Hydrogenobyrinate => Hydrogenobyrinate a,c diamide. Hydrogenobyrinate + 2 L-Glutamine + 2 ATP + 2 H2O <=> Hydrogenobyrinate a,c diamide + 2 Orthophosphate + 2 L-Glutamate + 2 ADP (R05224, EC 6.3.5.9). Catalysed by cobyrinic acid a,c-diamide synthase: CFBP4996_12785.
(11) Hydrogenobyrinate a,c diamide => Cob(II)yrinate a,c diamide. Hydrogenobyrinate a,c diamide + Cobalt ion + ATP + H2O <=> Cob(II)yrinate a,c diamide + Orthophosphate + ADP + H+ (R05227, EC 6.6.1.2). Catalysed by cobaltochelatase CobN: cobN (CFBP4996_12840); cobaltochelatase CobS: cobS (CFBP4996_17695); cobaltochelatase CobT: cobT (CFBP4996_17690).

Heme biosynthesis, plants and bacteria, glutamate => heme (module M00121, partly present):
(1) L-Glutamate => L-Glutamyl-tRNA(Glu). tRNA(Glu) + L-Glutamate + ATP <=> L-Glutamyl-tRNA(Glu) + Diphosphate + AMP (R05578, EC 6.1.1.17). Catalysed by glutamyl-tRNA synthetase: gltX (CFBP4996_23710).
(2) L-Glutamyl-tRNA(Glu) => (S)-4-Amino-5-oxopentanoate. Reaction R04109. No gene is listed for this step.
(3) (S)-4-Amino-5-oxopentanoate => 5-Aminolevulinate. Reaction R02272. No gene is listed for this step.
(4) 5-Aminolevulinate => Porphobilinogen. 2 5-Aminolevulinate <=> Porphobilinogen + 2 H2O (R00036, EC 4.2.1.24). Catalysed by porphobilinogen synthase: hemB (CFBP4996_04200).
(5) Porphobilinogen => Hydroxymethylbilane. 4 Porphobilinogen + H2O <=> Hydroxymethylbilane + 4 Ammonia (R00084, EC 2.5.1.61). Catalysed by hydroxymethylbilane synthase: hemC (CFBP4996_12075).
(6) Hydroxymethylbilane => Uroporphyrinogen III. Hydroxymethylbilane <=> Uroporphyrinogen III + H2O (R03165, EC 4.2.1.75). Catalysed by uroporphyrinogen-III synthase: CFBP4996_12080.
(7) Uroporphyrinogen III => Coproporphyrinogen III. Uroporphyrinogen III <=> Coproporphyrinogen III + 4 CO2 (R03197, EC 4.1.1.37). Catalysed by uroporphyrinogen decarboxylase: hemE (CFBP4996_12990).
(8) Coproporphyrinogen III => Protoporphyrinogen IX. Coproporphyrinogen III + Oxygen <=> Protoporphyrinogen IX + 2 CO2 + 2 H2O (R03220, EC 1.3.3.3). Catalysed by coproporphyrinogen III oxidase: hemF (CFBP4996_09585). Alternatively: Coproporphyrinogen III + 2 S-Adenosyl-L-methionine <=> Protoporphyrinogen IX + 2 CO2 + 2 L-Methionine + 2 5'-Deoxyadenosine (R06895, EC 1.3.98.3). Catalysed by oxygen-independent coproporphyrinogen III oxidase: hemN (CFBP4996_06325).
(9) Protoporphyrinogen IX => Protoporphyrin. Protoporphyrinogen IX + 3 Acceptor <=> Protoporphyrin + 3 Reduced acceptor (R12605, EC 1.3.99.-). Catalysed by protoporphyrinogen IX oxidase: hemJ (CFBP4996_12985).
(10) Protoporphyrin => Heme. Protoporphyrin + Fe2+ <=> Heme + 2 H+ (R00310, EC 4.98.1.1). Catalysed by protoporphyrin/coproporphyrin ferrochelatase: hemH (CFBP4996_18770).

Cobalamin biosynthesis, cobyrinate a,c-diamide => cobalamin (module M00122, partly present):
(1) Cob(II)yrinate a,c diamide => Adenosyl cobyrinate a,c diamide. 2 ATP + 2 Cob(II)yrinate a,c diamide + [Reduced NADPH---hemoprotein reductase] <=> 2 Triphosphate + 2 Adenosyl cobyrinate a,c diamide + [Oxidized NADPH---hemoprotein reductase] (R12184, EC 2.5.1.17). Catalysed by cob(I)alamin adenosyltransferase: CFBP4996_17540; cob(I)alamin adenosyltransferase: cobO (CFBP4996_12855).
(2) Adenosyl cobyrinate a,c diamide => Adenosyl cobyrinate hexaamide. Adenosyl cobyrinate a,c diamide + 4 L-Glutamine + 4 ATP + 4 H2O <=> Adenosyl cobyrinate hexaamide + 4 L-Glutamate + 4 Orthophosphate + 4 ADP (R05225, EC 6.3.5.10). Catalysed by adenosylcobyric acid synthase: CFBP4996_12860.
(3) Adenosyl cobyrinate hexaamide => Adenosyl cobinamide. ATP + Adenosyl cobyrinate hexaamide + (R)-1-Aminopropan-2-ol <=> ADP + Orthophosphate + Adenosyl cobinamide (R07302, EC 6.3.1.10). Catalysed by cobalamin biosynthesis protein CobC: cobD (CFBP4996_12870); adenosylcobinamide-phosphate synthase: cbiB (CFBP4996_12865).
(4) Adenosyl cobinamide => Adenosyl cobinamide phosphate. Adenosyl cobinamide + ATP <=> Adenosyl cobinamide phosphate + ADP (R05221, EC 2.7.1.156). Catalysed by adenosylcobinamide kinase / adenosylcobinamide-phosphate guanylyltransferase: cobU (CFBP4996_06065). Alternatively: Adenosyl cobinamide + GTP <=> Adenosyl cobinamide phosphate + GDP (R06558, EC 2.7.1.156). Catalysed by adenosylcobinamide kinase / adenosylcobinamide-phosphate guanylyltransferase: cobU.
* Alternative to steps 3-4: Adenosyl cobyrinate hexaamide => Adenosyl cobinamide phosphate. Adenosyl cobyrinate hexaamide + D-1-Aminopropan-2-ol O-phosphate + ATP <=> Adenosyl cobinamide phosphate + ADP + Orthophosphate (R06529, EC 6.3.1.10). Catalysed by cobalamin biosynthesis protein CobC: cobD; adenosylcobinamide-phosphate synthase: cbiB.
(5) Adenosyl cobinamide phosphate => Adenosine-GDP-cobinamide. Adenosyl cobinamide phosphate + GTP <=> Adenosine-GDP-cobinamide + Diphosphate (R05222, EC 2.7.7.62). Catalysed by adenosylcobinamide kinase / adenosylcobinamide-phosphate guanylyltransferase: cobU.
(6) New starting compound: Dimethylbenzimidazole => N1-(5-Phospho-alpha-D-ribosyl)-5,6-dimethylbenzimidazole. Nicotinate D-ribonucleotide + Dimethylbenzimidazole <=> Nicotinate + N1-(5-Phospho-alpha-D-ribosyl)-5,6-dimethylbenzimidazole + H+ (R04148, EC 2.4.2.21). Catalysed by nicotinate-nucleotide--dimethylbenzimidazole phosphoribosyltransferase: cobT (CFBP4996_07765).
(7) N1-(5-Phospho-alpha-D-ribosyl)-5,6-dimethylbenzimidazole => alpha-Ribazole. Reaction R04594. No gene is listed for this step.
(8) Adenosine-GDP-cobinamide + alpha-Ribazole => Cobamide coenzyme. Cobamide coenzyme + GMP <=> Adenosine-GDP-cobinamide + alpha-Ribazole (R05223, EC 2.7.8.26). Catalysed by adenosylcobinamide-GDP ribazoletransferase: CFBP4996_07770.

Further reactions:
* Coproporphyrin III => Fe-coproporphyrin III. Fe-coproporphyrin III + 2 H+ <=> Coproporphyrin III + Fe2+ (R11329, EC 4.99.1.9). Catalysed by protoporphyrin/coproporphyrin ferrochelatase: hemH.
* Glycine => 5-Aminolevulinate. Succinyl-CoA + Glycine <=> 5-Aminolevulinate + CoA + CO2 (R00830, EC 2.3.1.37). Catalysed by 5-aminolevulinate synthase: hemA (CFBP4996_11880).
* Sirohydrochlorin => Siroheme. Siroheme + 2 H+ <=> Fe2+ + Sirohydrochlorin (R02864, EC 4.99.1.4). Catalysed by uroporphyrin-III C-methyltransferase / precorrin-2 dehydrogenase / sirohydrochlorin ferrochelatase: cysG.
* Cob(I)yrinate a,c diamide => Adenosyl cobyrinate a,c diamide. Cob(I)yrinate a,c diamide + ATP <=> Adenosyl cobyrinate a,c diamide + Triphosphate (R05220, EC 2.5.1.17). Catalysed by cob(I)alamin adenosyltransferase: CFBP4996_17540; cob(I)alamin adenosyltransferase: cobO.
* Uroporphyrinogen I => Coproporphyrinogen I. Uroporphyrinogen I <=> Coproporphyrinogen I + 4 CO2 (R04972, EC 4.1.1.37). Catalysed by uroporphyrinogen decarboxylase: hemE.
* Fe2+ => Fe3+. Oxygen + 4 Fe2+ + 4 H+ <=> 4 Fe3+ + 2 H2O (R00078, EC 1.16.3.1). Catalysed by bacterioferritin: bfr (CFBP4996_12675).
* Heme => Heme O. Heme + H2O + trans,trans-Farnesyl diphosphate <=> Heme O + Diphosphate (R07411, EC 2.5.1.141). Catalysed by heme o synthase: cyoE (CFBP4996_02175).
* Heme O => Heme A. Heme O + H2O + 2 Acceptor <=> Heme A + 2 Reduced acceptor (R07412, EC 1.17.99.9). Catalysed by heme a synthase: CFBP4996_04575.
* Heme => Biliverdin-IX-delta + Fe2+. Heme + 3 Reduced acceptor + 3 Oxygen <=> Biliverdin-IX-delta + CO + Fe2+ + 3 Acceptor + 3 H2O (R11816, EC 1.14.99.58). Catalysed by heme oxygenase (biliverdin-IX-beta and delta-forming): CFBP4996_10880; heme oxygenase (biliverdin-IX-beta and delta-forming): CFBP4996_08970.
* Heme => Biliverdin-IX-beta + Fe2+. Heme + 3 Reduced acceptor + 3 Oxygen <=> Biliverdin-IX-beta + CO + Fe2+ + 3 Acceptor + 3 H2O (R11817, EC 1.14.99.58). Catalysed by heme oxygenase (biliverdin-IX-beta and delta-forming): CFBP4996_10880; heme oxygenase (biliverdin-IX-beta and delta-forming): CFBP4996_08970.
* Cob(I)alamin => Cobamide coenzyme. ATP + Cob(I)alamin <=> Triphosphate + Cobamide coenzyme (R01492, EC 2.5.1.17). Catalysed by cob(I)alamin adenosyltransferase: CFBP4996_17540; cob(I)alamin adenosyltransferase: cobO.
* Cobinamide => Adenosyl cobinamide. ATP + Cobinamide <=> Triphosphate + Adenosyl cobinamide (R07268, EC 2.5.1.17). Catalysed by cob(I)alamin adenosyltransferase: CFBP4996_17540; cob(I)alamin adenosyltransferase: cobO.
